Organism: Aquirufa antheringensis. Proteins placed by automatic annotation (unreviewed entries).

Sub-pathway: ADP-L-glycero-beta-D-manno-heptose from D-glycero-beta-D-manno-heptose 7-phosphate
Step 4 of 4: ADP-glyceromanno-heptose 6-epimerase (EC 5.1.3.20). Genes: rfaD (EWU20_07275, A0A4Q9BAN7)
  ADP-D-glycero-beta-D-manno-heptose = ADP-L-glycero-beta-D-manno-heptose [RHEA:17577]

Pathway: ADP-L-glycero-beta-D-manno-heptose biosynthesis (nucleotide-sugar biosynthesis) in Aquirufa antheringensis.
